NAD(+) biosynthesis in Chloroflexus islandicus

Class: Cofactor biosynthesis. Proteins placed by automatic annotation (unreviewed entries).

Sub-pathway: iminoaspartate from L-aspartate (oxidase route)
Step 1 of 1: L-aspartate oxidase (EC 1.4.3.16). Genes: A6A03_00325 (A0A178MFA7)
  L-aspartate + O2 = iminosuccinate + H2O2 [RHEA:25876]

Sub-pathway: nicotinate D-ribonucleotide from nicotinate
Step 1 of 1: nicotinate phosphoribosyltransferase (EC 6.3.4.21). Genes: A6A03_03195 (A0A178M6L2)
  5-phospho-alpha-D-ribose 1-diphosphate + nicotinate + ATP + H2O = nicotinate beta-D-ribonucleotide + ADP + phosphate + diphosphate [RHEA:36163]

Sub-pathway: quinolinate from L-kynurenine
Step 2 of 3: kynureninase (EC 3.7.1.3). Genes: kynU (A6A03_01610, A0A178MB52)
  3-hydroxy-L-kynurenine + H2O = 3-hydroxyanthranilate + L-alanine + H(+) [RHEA:25143]
  L-kynurenine + H2O = anthranilate + L-alanine + H(+) [RHEA:16813]

Sub-pathway: quinolinate from iminoaspartate
Step 1 of 1: quinolinate synthase (EC 2.5.1.72). Genes: nadA (A6A03_00330, A0A178MGF7)
  iminosuccinate + dihydroxyacetone phosphate = quinolinate + phosphate + 2 H2O + H(+) [RHEA:25888]

Sub-pathway: nicotinate D-ribonucleotide from quinolinate
Step 1 of 1: nicotinate-nucleotide diphosphorylase (carboxylating) (EC 2.4.2.19). Genes: A6A03_00320 (A0A178MGJ2)
  nicotinate beta-D-ribonucleotide + CO2 + diphosphate = quinolinate + 5-phospho-alpha-D-ribose 1-diphosphate + 2 H(+) [RHEA:12733]

Sub-pathway: deamido-NAD(+) from nicotinate D-ribonucleotide
Step 1 of 1: nicotinate-nucleotide adenylyltransferase (EC 2.7.7.18). Genes: nadD (A6A03_10660, A0A178MG62)
  nicotinate beta-D-ribonucleotide + ATP + H(+) = deamido-NAD(+) + diphosphate [RHEA:22860]

Sub-pathway: NAD(+) from deamido-NAD(+) (L-Gln route)
Step 1 of 1: NAD(+) synthase (glutamine-hydrolyzing) (EC 6.3.5.1). Genes: nadE (A6A03_09505, A0A178MI35)
  deamido-NAD(+) + L-glutamine + ATP + H2O = L-glutamate + AMP + diphosphate + NAD(+) + H(+) [RHEA:24384]
